One subsystem of Path2Models BMID000000141627, a genome-scale metabolic model of Anopheles gambiae str. PEST: 4 reactions and 6 genes.
The model assigns no subsystems; reactions are grouped by the KEGG pathway of their KEGG reaction, so a group may be only a fragment of its pathway. Arrows are two-way because the pipeline did not curate directions.

1. D-Galactosyl-N-acetyl-D-galactosaminyl-(N-acetylneuraminyl)-D- galactosyl-D-glucosylceramide galactohydrolase, EC 3.2.1.23
   beta-D-galactosyl-(1->3)-beta-D-N-acetyl-galactosaminyl-(1->4)-[alpha-N-acetylneuraminyl-(2->3)]-beta-D-galactosyl-(1->4)-beta-D-glucosyl-(1<->1')-ceramide + H2O ⇌ D-galactopyranose + beta-D-GalNAc-(1->4)-[alpha-Neu5Ac-(2->3)]-beta-D-Gal-(1->4)-beta-D-Glc-(1<->1')-Cer  (intracellular)
   Genes: AgaP_AGAP002055 or AgaP_AGAP002058

2. N-Acetyl-D-galactosaminyl-(N-acetylneuraminyl)-D-galactosyl-D- glucosylceramide N-acetylhexosaminohydrolase, EC 3.2.1.52
   H2O + beta-D-GalNAc-(1->4)-[alpha-Neu5Ac-(2->3)]-beta-D-Gal-(1->4)-beta-D-Glc-(1<->1')-Cer ⇌ N-acetyl-D-galactosamine + alpha-N-acetylneuraminyl-(2->3)-alpha-D-galactosyl-(1->4)-beta-D-glucosyl-(1<->1)-ceramide  (intracellular)
   Genes: AgaP_AGAP005381 or AgaP_AGAP007080 or AgaP_AGAP010056 or AgaP_AGAP012453

3. (N-Acetylneuraminyl)-galactosylglucosylceramide N-acetylgalactosaminyltransferase, EC 2.4.1.165, 2.4.1.92
   H(+) + UDP + beta-D-GalNAc-(1->4)-[alpha-Neu5Ac-(2->3)]-beta-D-Gal-(1->4)-beta-D-Glc-(1<->1')-Cer ⇌ UDP-N-acetyl-alpha-D-galactosamine + alpha-N-acetylneuraminyl-(2->3)-alpha-D-galactosyl-(1->4)-beta-D-glucosyl-(1<->1)-ceramide  (intracellular)
   Genes: AgaP_AGAP005381 or AgaP_AGAP007080 or AgaP_AGAP010056 or AgaP_AGAP012453

4. UDPgalactose:N-acetyl-D-galactosaminyl-(N-acetylneuraminyl)-D-galactosyl-D-glucosyl-N-acylsphingosine beta-1,3-D-galactosyltransferase, EC 2.4.1.62
   H(+) + beta-D-galactosyl-(1->3)-beta-D-N-acetyl-galactosaminyl-(1->4)-[alpha-N-acetylneuraminyl-(2->3)]-beta-D-galactosyl-(1->4)-beta-D-glucosyl-(1<->1')-ceramide + UDP ⇌ UDP-alpha-D-galactose + beta-D-GalNAc-(1->4)-[alpha-Neu5Ac-(2->3)]-beta-D-Gal-(1->4)-beta-D-Glc-(1<->1')-Cer  (intracellular)
   Genes: AgaP_AGAP002055 or AgaP_AGAP002058

Genes: AgaP_AGAP002055, AgaP_AGAP002058, AgaP_AGAP005381, AgaP_AGAP007080, AgaP_AGAP010056, AgaP_AGAP012453

Subsystem: Glycosphingolipid biosynthesis - ganglio series